Organism: Nocardia veterana. Proteins placed by automatic annotation (unreviewed entries).

Sub-pathway: 5-aminolevulinate from L-glutamyl-tRNA(Glu)
Step 1 of 2: glutamyl-tRNA reductase (EC 1.2.1.70). Genes: hemA (HGA07_22495, A0A7X6M361)
  (S)-4-amino-5-oxopentanoate + tRNA(Glu) + NADP(+) = L-glutamyl-tRNA(Glu) + NADPH + H(+) [RHEA:12344]
Step 2 of 2: glutamate-1-semialdehyde 2,1-aminomutase (EC 5.4.3.8). Genes: hemL (HGA07_22445, A0A7X6M194)
  (S)-4-amino-5-oxopentanoate = 5-aminolevulinate [RHEA:14265]

Sub-pathway: coproporphyrinogen-III from 5-aminolevulinate
Step 1 of 4: porphobilinogen synthase (EC 4.2.1.24). Genes: hemB (HGA07_22475, A0A7X6RK48)
  2 5-aminolevulinate = porphobilinogen + 2 H2O + H(+) [RHEA:24064]
Step 4 of 4: uroporphyrinogen decarboxylase (EC 4.1.1.37). Genes: hemE (HGA07_20765, A0A7X6M0J3)
  uroporphyrinogen III + 4 H(+) = coproporphyrinogen III + 4 CO2 [RHEA:19865]

Pathway: protoporphyrin-IX biosynthesis (porphyrin-containing compound metabolism) in Nocardia veterana.
